# Lysine biosynthesis - Methanocaldococcus bathoardescens
KEGG pathway mjh00300
Organism: Methanocaldococcus bathoardescens (Prokaryotes > Archaea > Methanobacteriota > Methanocaldococcus)
Genes are placed on KEGG's reference pathway by orthology. The organism may not use every step.
Class: Metabolism > Amino acid metabolism

Lysine biosynthesis, DAP aminotransferase pathway, aspartate => lysine (module M00527, complete in this genome)
1. L-Aspartate => 4-Phospho-L-aspartate. ATP + L-Aspartate <=> ADP + 4-Phospho-L-aspartate (R00480, EC 2.7.2.4). Catalysed by aspartate kinase: JH146_0802.
2. 4-Phospho-L-aspartate => L-Aspartate 4-semialdehyde. L-Aspartate 4-semialdehyde + Orthophosphate + NADP+ <=> 4-Phospho-L-aspartate + NADPH + H+ (R02291, EC 1.2.1.11). Catalysed by aspartate-semialdehyde dehydrogenase: JH146_1598.
3. L-Aspartate 4-semialdehyde => (2S,4S)-4-Hydroxy-2,3,4,5-tetrahydrodipicolinate. L-Aspartate 4-semialdehyde + Pyruvate <=> (2S,4S)-4-Hydroxy-2,3,4,5-tetrahydrodipicolinate + H2O (R10147, EC 4.3.3.7). Catalysed by 4-hydroxy-tetrahydrodipicolinate synthase: JH146_1558.
4. (2S,4S)-4-Hydroxy-2,3,4,5-tetrahydrodipicolinate => 2,3,4,5-Tetrahydrodipicolinate. 2,3,4,5-Tetrahydrodipicolinate + NAD+ + H2O <=> (2S,4S)-4-Hydroxy-2,3,4,5-tetrahydrodipicolinate + NADH + H+ (R04198, EC 1.17.1.8). Catalysed by 4-hydroxy-tetrahydrodipicolinate reductase: JH146_1337. Alternatively: 2,3,4,5-Tetrahydrodipicolinate + NADP+ + H2O <=> (2S,4S)-4-Hydroxy-2,3,4,5-tetrahydrodipicolinate + NADPH + H+ (R04199, EC 1.17.1.8). Catalysed by 4-hydroxy-tetrahydrodipicolinate reductase: JH146_1337.
5. 2,3,4,5-Tetrahydrodipicolinate <=> LL-2,6-Diaminoheptanedioate. LL-2,6-Diaminoheptanedioate + 2-Oxoglutarate <=> 2,3,4,5-Tetrahydrodipicolinate + L-Glutamate + H2O (R07613, EC 2.6.1.83). Catalysed by LL-diaminopimelate aminotransferase: JH146_0149.
6. LL-2,6-Diaminoheptanedioate <=> meso-2,6-Diaminoheptanedioate (R02735, EC 5.1.1.7). Catalysed by diaminopimelate epimerase: JH146_0726.
7. meso-2,6-Diaminoheptanedioate => L-Lysine. meso-2,6-Diaminoheptanedioate <=> L-Lysine + CO2 (R00451, EC 4.1.1.20). Catalysed by diaminopimelate decarboxylase: JH146_0792.

Lysine biosynthesis, succinyl-DAP pathway, aspartate => lysine (module M00016, partly present)
1. L-Aspartate => 4-Phospho-L-aspartate. Reaction R00480 (JH146_0802), as in step 1 of module M00527.
2. 4-Phospho-L-aspartate => L-Aspartate 4-semialdehyde. Reaction R02291 (JH146_1598), as in step 2 of module M00527.
3. L-Aspartate 4-semialdehyde => (2S,4S)-4-Hydroxy-2,3,4,5-tetrahydrodipicolinate. Reaction R10147 (JH146_1558), as in step 3 of module M00527.
4. (2S,4S)-4-Hydroxy-2,3,4,5-tetrahydrodipicolinate => 2,3,4,5-Tetrahydrodipicolinate. Reaction R04198 (JH146_1337), as in step 4 of module M00527. Alternatively: Reaction R04199 (JH146_1337), as in step 4 of module M00527.
5. 2,3,4,5-Tetrahydrodipicolinate => N-Succinyl-2-L-amino-6-oxoheptanedioate. Reaction R04365. No gene is listed for this step.
6. N-Succinyl-2-L-amino-6-oxoheptanedioate <=> N-Succinyl-LL-2,6-diaminoheptanedioate. N-Succinyl-LL-2,6-diaminoheptanedioate + 2-Oxoglutarate <=> N-Succinyl-2-L-amino-6-oxoheptanedioate + L-Glutamate (R04475, EC 2.6.1.17). Catalysed by acetylornithine/N-succinyldiaminopimelate aminotransferase: JH146_1178.
7. N-Succinyl-LL-2,6-diaminoheptanedioate => LL-2,6-Diaminoheptanedioate. N-Succinyl-LL-2,6-diaminoheptanedioate + H2O <=> Succinate + LL-2,6-Diaminoheptanedioate (R02734, EC 3.5.1.18). Catalysed by succinyl-diaminopimelate desuccinylase: JH146_1370.
8. LL-2,6-Diaminoheptanedioate <=> meso-2,6-Diaminoheptanedioate. Reaction R02735 (JH146_0726), as in step 6 of module M00527.
9. meso-2,6-Diaminoheptanedioate => L-Lysine. Reaction R00451 (JH146_0792), as in step 7 of module M00527.

Further reactions
- 2-Oxoglutarate + Acetyl-CoA => (R)-2-Hydroxybutane-1,2,4-tricarboxylate. Acetyl-CoA + H2O + 2-Oxoglutarate <=> (R)-2-Hydroxybutane-1,2,4-tricarboxylate + CoA (R00271, EC 2.3.3.14). Catalysed by methanogen homocitrate synthase: JH146_1425.
- (R)-2-Hydroxybutane-1,2,4-tricarboxylate <=> (Z)-But-1-ene-1,2,4-tricarboxylate. (R)-2-Hydroxybutane-1,2,4-tricarboxylate <=> (Z)-But-1-ene-1,2,4-tricarboxylate + H2O (R03444, EC 4.2.1.114). Catalysed by methanogen homoaconitase large subunit: JH146_0954; methanogen homoaconitase small subunit: JH146_0454.
- (Z)-But-1-ene-1,2,4-tricarboxylate <=> Homoisocitrate. Homoisocitrate <=> (Z)-But-1-ene-1,2,4-tricarboxylate + H2O (R04371, EC 4.2.1.114). Catalysed by methanogen homoaconitase large subunit: JH146_0954; methanogen homoaconitase small subunit: JH146_0454.
- Homoisocitrate <=> 2-Oxoadipate. Homoisocitrate + NAD+ <=> 2-Oxoadipate + CO2 + NADH + H+ (R01934, EC 1.1.1.87). Catalysed by methanogen homoisocitrate dehydrogenase: JH146_0764.
- L-Homoserine <=> L-Aspartate 4-semialdehyde. L-Homoserine + NAD+ <=> L-Aspartate 4-semialdehyde + NADH + H+ (R01773, EC 1.1.1.3). Catalysed by homoserine dehydrogenase: JH146_0421.
- L-Homoserine <=> L-Aspartate 4-semialdehyde. L-Homoserine + NADP+ <=> L-Aspartate 4-semialdehyde + NADPH + H+ (R01775, EC 1.1.1.3). Catalysed by homoserine dehydrogenase: JH146_0421.

Compounds on the reference map, across all species
Acetyl-CoA; 2-Oxoglutarate; L-Lysine; L-Aspartate; L-Homoserine; 2-Oxoadipate; L-Aspartate 4-semialdehyde; N6-(L-1,3-Dicarboxypropyl)-L-lysine; LL-2,6-Diaminoheptanedioate; meso-2,6-Diaminoheptanedioate; L-2-Aminoadipate; (R)-2-Hydroxybutane-1,2,4-tricarboxylate; 4-Phospho-L-aspartate; L-2-Amino-6-oxoheptanedioate; 2,3,4,5-Tetrahydrodipicolinate; (Z)-But-1-ene-1,2,4-tricarboxylate; L-2-Aminoadipate 6-semialdehyde; N6-Acetyl-LL-2,6-diaminoheptanedioate; N-Succinyl-LL-2,6-diaminoheptanedioate; N-Succinyl-2-L-amino-6-oxoheptanedioate; UDP-N-acetylmuramoyl-L-alanyl-gamma-D-glutamyl-meso-2,6-diaminopimelate; UDP-N-acetylmuramoyl-L-alanyl-D-glutamyl-6-carboxy-L-lysyl-D-alanyl-D-alanine; alpha-Aminoadipoyl-S-acyl enzyme; N-Acetyl-L-2-amino-6-oxopimelate; L-2-Aminoadipate adenylate; Homoisocitrate; L-Pyrrolysine; LysW-gamma-L-alpha-aminoadipate; LysW-gamma-L-alpha-aminoadipyl 6-phosphate; LysW-gamma-L-alpha-aminoadipate 6-semialdehyde; LysW-gamma-L-lysine; (2S,4S)-4-Hydroxy-2,3,4,5-tetrahydrodipicolinate; (2R,3R)-3-Methylornithine; (2R,3R)-3-Methylornithinyl-N6-lysine; (2R,3R)-3-Methylglutamyl-5-semialdehyde-N6-lysine

Modules complete in this genome
- Lysine biosynthesis, DAP aminotransferase pathway, aspartate => lysine (M00527)
- 2-Oxocarboxylic acid chain extension, 2-oxoglutarate => 2-oxoadipate => 2-oxopimelate => 2-oxosuberate (M00608)

Related pathways
- Glycolysis / Gluconeogenesis; Citrate cycle (TCA cycle); Alanine, aspartate and glutamate metabolism; Glycine, serine and threonine metabolism; Lysine degradation; Pyruvate metabolism
